MapMan bin: Protein biosynthesis > aminoacyl-tRNA synthetase activities > threonine-tRNA ligase
Species: Aegilops tauschii
Database: MapMan bin assignment (PLAZA 5.0)
Identifier: 17.2.19
Parent bin: Protein biosynthesis > aminoacyl-tRNA synthetase activities

Genes assigned to this bin (3):
- AET3Gv20150800
- AET1Gv20580700
- AET6Gv20713100
